MapMan bin: Protein homeostasis > ubiquitin-proteasome system > ubiquitin-fold protein conjugation > ubiquitin conjugation (ubiquitylation) > ubiquitin-ligase E3 activities > RING-domain E3 ligase activities > RING-H2-class ligase activities > ubiquitin protein ligase (RFI2)
Species: Asparagus officinalis
Database: MapMan bin assignment (PLAZA 5.0)
Identifier: 19.2.2.1.4.3.3.6
Parent bin: Protein homeostasis > ubiquitin-proteasome system > ubiquitin-fold protein conjugation > ubiquitin conjugation (ubiquitylation) > ubiquitin-ligase E3 activities > RING-domain E3 ligase activities > RING-H2-class ligase activities

Genes assigned to this bin (3):
- evm.TU.AsparagusV1_02.2124.V1.1
- evm.TU.AsparagusV1_08.3170.V1.1
- evm.TU.AsparagusV1_10.361.V1.1
